Hexose metabolism in Bucorvus abyssinicus

Class: Carbohydrate metabolism. Proteins placed by automatic annotation (unreviewed entries).

Member: aldose 1-epimerase (EC 5.1.3.3). Genes: Galm (BUCABY_R04074, A0A7K4YXU6)
  alpha-D-glucose = beta-D-glucose [RHEA:10264]
  alpha-D-galactose = beta-D-galactose [RHEA:28675]
Member: hexokinase (EC 2.7.1.1); glucokinase (EC 2.7.1.2). Genes: Gck (BUCABY_R02866, A0A7K4YCP5), Hk1_0 (BUCABY_R04830, A0A7K4YJE2), Hk1_1 (BUCABY_R04838, A0A7K4YJG3), Hk2 (BUCABY_R00947, A0A7K4YK66)
  D-glucose + ATP = D-glucose 6-phosphate + ADP + H(+) [RHEA:17825]
  a D-hexose + ATP = a D-hexose 6-phosphate + ADP + H(+) [RHEA:22740]
  D-fructose + ATP = D-fructose 6-phosphate + ADP + H(+) [RHEA:16125]
Member: hexokinase (EC 2.7.1.1); glucokinase (EC 2.7.1.2). Genes: Hk3 (BUCABY_R08255, A0A7K4Z1C8)
  D-glucose + ATP = D-glucose 6-phosphate + ADP + H(+) [RHEA:17825]
  a D-hexose + ATP = a D-hexose 6-phosphate + ADP + H(+) [RHEA:22740]
  D-fructose + ATP = D-fructose 6-phosphate + ADP + H(+) [RHEA:16125]
  D-mannose + ATP = D-mannose 6-phosphate + ADP + H(+) [RHEA:11028]
